Organism: Lactuca sativa
Source: LettuceCyc enzyme list, placed on PMN pathways by enzyme name (computationally predicted pathway/genome database)

Reactions in order:
1. glycine + a [glycine-cleavage complex H protein] N6-[(R)-lipoyl]-L-lysine + H+ <=> a [glycine-cleavage complex H protein] N6-aminomethyldihydrolipoyl-L-lysine + CO2 (EC 1.4.4.2)
   enzyme: glycine decarboxylase, encoded by LSAT_1_V5_GN_2_44261, LSAT_1_V5_GN_4_78620, LSAT_1_V5_GN_2_63701, LSAT_1_V5_GN_5_141400, LSAT_1_V5_GN_5_26441, LSAT_1_V5_GN_4_37620, LSAT_1_V5_GN_5_45900, LSAT_1_V5_GN_5_188440, LSAT_1_V5_GN_5_74581, LSAT_1_V5_GN_5_141420, LSAT_1_V5_GN_7_104520, LSAT_1_V5_GN_6_76321, LSAT_1_V5_GN_9_38241, LSAT_1_V5_GN_7_104540, LSAT_1_V5_GN_7_44401, LSAT_1_V5_GN_7_87221, LSAT_1_V5_GN_3_24441, LSAT_1_V5_GN_3_103280, LSAT_1_V5_GN_9_73621, LSAT_1_V5_GN_8_105541
   follows step 3
2. a [glycine-cleavage complex H protein] N6-aminomethyldihydrolipoyl-L-lysine + a tetrahydrofolate <=> a [glycine-cleavage complex H protein] N6-dihydrolipoyl-L-lysine + a 5,10-methylenetetrahydrofolate + ammonium (EC 2.1.2.10)
   enzyme: aminomethyltransferase, encoded by LSAT_1_V5_GN_2_63701, LSAT_1_V5_GN_7_16480, LSAT_1_V5_GN_3_103280, LSAT_1_V5_GN_9_118621
3. a [glycine-cleavage complex H protein] N6-dihydrolipoyl-L-lysine + NAD+ <=> a [glycine-cleavage complex H protein] N6-[(R)-lipoyl]-L-lysine + NADH + H+ (EC 1.8.1.4)
   enzyme: H-Gcv-protein-(dihydrolipoyl)lysine:NAD+ oxidoreductase, encoded by LSAT_1_V5_GN_2_63701, LSAT_1_V5_GN_3_103280

Genes (22): LSAT_1_V5_GN_2_44261, LSAT_1_V5_GN_4_78620, LSAT_1_V5_GN_2_63701, LSAT_1_V5_GN_5_141400, LSAT_1_V5_GN_5_26441, LSAT_1_V5_GN_4_37620, LSAT_1_V5_GN_5_45900, LSAT_1_V5_GN_5_188440, LSAT_1_V5_GN_5_74581, LSAT_1_V5_GN_5_141420, LSAT_1_V5_GN_7_104520, LSAT_1_V5_GN_6_76321, LSAT_1_V5_GN_9_38241, LSAT_1_V5_GN_7_104540, LSAT_1_V5_GN_7_44401, LSAT_1_V5_GN_7_87221, LSAT_1_V5_GN_3_24441, LSAT_1_V5_GN_3_103280, LSAT_1_V5_GN_9_73621, LSAT_1_V5_GN_8_105541, LSAT_1_V5_GN_7_16480, LSAT_1_V5_GN_9_118621

The pathway described above is: glycine cleavage

Identifier: GLYCLEAV-PWY
Synonyms: glycine cleavage system; glycine decarboxylase complex; gcv system; glycine cleavage complex
Pathway class: Glycine Degradation
Evidence in the reference record: experimental

Summary (from the reference record of this pathway):
General Background 2-oxo acid dehydrogenase complexes convert 2-oxo acids to the corresponding acyl-CoA derivatives and produce NADH and CO2 in an irreversible reaction. Five members of this family are known at present, including the pyruvate dehydrogenase complex (PDHC), the 2-oxoglutarate dehydrogenase complex (OGDHC), the branched-chain α-keto acid dehydrogenase complex (BCDHC), the glycine cleavage complex (GDHC - this pathway), and the acetoin dehydrogenase complex (ADHC). They all function at strategic points in (usually aerobic) catabolic pathways and are subject to stringent control [PMID 9655933]. With the exception of GDHC, the 2-oxo acid dehydrogenase complexes share a common structure. They consist of three main components, namely a 2-oxo acid dehydrogenase (E1), a dihydrolipoamide acyltransferase (E2), and dihydrolipoamide dehydrogenase (E3). In Gram-positive bacteria and mitochondria, the E1 component is a heterodimer composed of two subunits, while in Gram-negative bacteria it is made of a single type of subunit. In all cases described so far, many copies of each subunit assemble to form the full complex. For example, the Escherichia coli K-12 pyruvate dehydrogenase comprises 24, 24, and 12 units of the E1, E2, and E3 components, respectively. The core of the complex is made of either 24 (Gram-negative bacteria) or 60 (mitochondria) E2 units, which contain the lipoyl active site in the form of lipoyllysine, as well as binding sites for the other two subunits. E1, which contains a thiamine diphosphate cofactor, catalyzes the binding of the 2-oxo acid to the lipoyl group of E2, which then transfers an acyl group (the nature of the acyl group depends on the particular enzyme) to coenzyme A, forming an acyl-CoA. During this transfer, the lipoyl group is reduced to dihydrolipoyl. E3 then transfers the protons to NAD, forming NADH and restoring the dihydrolipoyllysine group back to lipoyllysine. Cryoelectron microscopy of PDHC from Geobacillus stearothermophilus [PMID 12411477] and ox kidney [PMID 11752427] has revealed that the E2 inner core is surrounded by an outer shell of E1 and E3 components, with the lipoyl domains confined to the annular space between them where they must make successive journeys between the three types of active sites (E1-E3), which are physically far apart [PMID 12795594]. About This Pathway In eukaryotes the mitochondrial glycine cleavage complex (glycine decarboxylase complex) is a loosely-associated multienzyme complex that catalyzes the oxidative cleavage of glycine to carbon dioxide, ammonia, and a methylene group, in a multistep reaction (in [PMID 15791207]). The methylene group, carried by 5,10-methylenetetrahydropteroyl mono-L-glutamate, enters cellular one-carbon metabolism. In mammals, it is the primary pathway for glycine catabolism [PMID 6402507]. The glycine cleavage complex is composed of four different proteins: the P-protein (EC 1.4.4.2, glycine dehydrogenase (aminomethyl-transferring)); the T-protein (EC 2.1.2.10, aminomethyltransferase); the L-protein (EC 1.8.1.4, dihydrolipoyl dehydrogenase); and the H-protein (lipoyl-carrier protein, a non-enzyme that contains a lipoyl group that interacts successively with the three other components of the complex during the enzymatic reactions. The L-protein (also known as the E3 component) also participates in the pyruvate decarboxylation to acetyl CoA, the 2-oxoglutarate decarboxylation to succinyl-CoA, and the 2-oxoisovalerate decarboxylation to isobutanoyl-CoA multienzyme systems. In plants, this complex is known as the glycine decarboxylase complex and functions in photorespiration. Its components from the mitochondria of Pisum sativum (pea) leaf have been extensively studied [PMID 3080433] and reviewed in [PMID 11286922]. In vertebrates, the components of the glycine cleavage complex from Gallus gallus (chicken) have been well studied [PMID 1993704, 1526969, 1993703]. The glycine cleavage complex is also present in bacteria as shown here for the Escherichia coli glycine cleavage system [PMID 11495998]. In addition, components of the glycine cleavage complex have been characterized in archaea including the T-protein from Pyrococcus horikoshii [PMID 15272174] and the L-protein from halophilic archaebacteria [PMID 6426463, 8655478] (although the role of the L-protein in glycine metabolism in halophiles is unclear [PMID 8655478]). In yeast, studies have been done on the regulation of genes encoding components of the glycine cleavage complex [PMID 12702322]. In humans, non-ketotic hyperglycinemia results from deficiency-causing mutations in the genes encoding P-protein, or T-protein. This autosomal recessively inherited disorder results in accumulation of large amounts of glycine in body fluids such as plasma and cerebrospinal fluid, causing severe neurological symptoms [PMID 16450403] and in [PMID 16051266]. Mutations in gene DLD that encodes L-protein can result in lipoamide dehydrogenase deficiency, a disease with multiple physiological symptoms and significant morbidity [PMID 9934985]. Crystal structures of the components of the glycine cleavage complex have been determined from plant, animal, and bacterial sources. References include: P-protein [PMID 15791207], T-protein [PMID 15272174, 16051266], L-protein [PMID 10806386], and H-protein [PMID 10806386]. The reactions of the glycine cleavage complex are reversible, and also provide a route for glycine biosynthesis (see MetaCyc pathway glycine biosynthesis II).
